Organism: Petunia axillaris
Source: MapMan bin assignment (PLAZA 5.0)

Genes assigned to this bin (6):
Peaxi162Scf00003g01127, Peaxi162Scf00845g00039, Peaxi162Scf00359g00614, Peaxi162Scf00232g01124, Peaxi162Scf00009g01818, Peaxi162Scf00062g01917

MapMan bin: Protein modification > glycosylation > N-linked glycosylation > dolichol-phosphate biosynthesis > dehydro-dolichyl diphosphate synthase (DPS)
Identifier: 18.1.1.1.2
Parent bin: Protein modification > glycosylation > N-linked glycosylation > dolichol-phosphate biosynthesis
